A KEGG organism pathway
Organism: Methylomicrobium lacus (Prokaryotes > Bacteria > other Gammaproteobacteria > Methylomicrobium)
Projected from a reference pathway through KEGG orthologs, so not all of it need apply to this organism.
Only part of this genome's gene assignments is listed here.

Reactions
Sulfate => Adenylyl sulfate. ATP + Sulfate <=> Diphosphate + Adenylyl sulfate (R00529, EC 2.7.7.4). Catalysed by sulfate adenylyltransferase subunit 1: cysN (ACEPPP_15735); sulfate adenylyltransferase subunit 2: cysD (ACEPPP_15745).
Pyruvate + L-Aspartate 4-semialdehyde => (2S,4S)-4-Hydroxy-2,3,4,5-tetrahydrodipicolinate. L-Aspartate 4-semialdehyde + Pyruvate <=> (2S,4S)-4-Hydroxy-2,3,4,5-tetrahydrodipicolinate + H2O (R10147, EC 4.3.3.7). Catalysed by 4-hydroxy-tetrahydrodipicolinate synthase: dapA (ACEPPP_01395).
(2S,4S)-4-Hydroxy-2,3,4,5-tetrahydrodipicolinate => 2,3,4,5-Tetrahydrodipicolinate. 2,3,4,5-Tetrahydrodipicolinate + NAD+ + H2O <=> (2S,4S)-4-Hydroxy-2,3,4,5-tetrahydrodipicolinate + NADH + H+ (R04198, EC 1.17.1.8). Catalysed by 4-hydroxy-tetrahydrodipicolinate reductase: dapB (ACEPPP_01650).
(2S,4S)-4-Hydroxy-2,3,4,5-tetrahydrodipicolinate => 2,3,4,5-Tetrahydrodipicolinate. 2,3,4,5-Tetrahydrodipicolinate + NADP+ + H2O <=> (2S,4S)-4-Hydroxy-2,3,4,5-tetrahydrodipicolinate + NADPH + H+ (R04199, EC 1.17.1.8). Catalysed by 4-hydroxy-tetrahydrodipicolinate reductase: dapB.

This pathway is Monobactam biosynthesis - Methylomicrobium lacus.
KEGG pathway mlau00261
Class: Metabolism > Biosynthesis of other secondary metabolites
